EMBL GEMs Bizionia paragorgiae DSM 23842: Arginine and proline metabolism
Organism: Bizionia paragorgiae DSM 23842
21 reactions and 15 genes.
The model file names no subsystems; reactions are grouped by the subsystem or pathway that their identifiers have in BiGG, VMH, KEGG or MetaCyc, so a group may be only a fragment of its pathway.

1. Acetylglutamate kinase (ACGK), EC 2.7.2.8
   N-Acetyl-L-glutamate + ATP => N-Acetyl-L-glutamyl 5-phosphate + ADP  (cytosol)

2. N-acetyl-g-glutamyl-phosphate reductase (AGPR), EC 1.2.1.38
   N-Acetyl-L-glutamate 5-semialdehyde + NADP+ + Phosphate <=> N-Acetyl-L-glutamyl 5-phosphate + H+ + NADPH  (cytosol)

3. Acetylornithine transaminase (ACOTA), EC 2.6.1.11
   N2-Acetyl-L-ornithine + 2-Oxoglutarate <=> N-Acetyl-L-glutamate 5-semialdehyde + L-Glutamate  (cytosol)
   Genes: WP_092131099.1

4. Glutamate 5-kinase (GLU5K), EC 2.7.2.11
   ATP + L-Glutamate => ADP + L-Glutamate 5-phosphate  (cytosol)
   Genes: WP_092135297.1

5. Glutamate-5-semialdehyde dehydrogenase (G5SD), EC 1.2.1.41
   L-Glutamate 5-phosphate + H+ + NADPH => L-Glutamate 5-semialdehyde + NADP+ + Phosphate  (cytosol)
   Genes: WP_092135300.1

6. L-glutamate 5-semialdehyde dehydratase (spontaneous) (G5SADs)
   L-Glutamate 5-semialdehyde => 1-Pyrroline-5-carboxylate + H+ + H2O  (cytosol)
   Genes: none (spontaneous)

7. 1-pyrroline-5-carboxylate dehydrogenase (P5CD), EC 1.5.1.12
   1-Pyrroline-5-carboxylate + 2 H2O + NAD+ => L-Glutamate + H+ + NADH  (cytosol)
   Genes: WP_092134152.1 or WP_092135324.1

8. Pyrroline-5-carboxylate reductase (P5CR), EC 1.5.1.2
   1-Pyrroline-5-carboxylate + 2 H+ + NADPH => NADP+ + L-Proline  (cytosol)
   Genes: WP_092135294.1

9. Proline dehydrogenase (PROD2), EC 1.5.99.8
   FAD + L-Proline => 1-Pyrroline-5-carboxylate + FADH2 + H+  (cytosol)
   Genes: WP_092134152.1

10. Aminopeptidase (pro-gly) (AMPTASEPG)
   H2O + L-Prolinylglycine => Glycine + L-Proline  (cytosol)
   Genes: WP_092136475.1

11. Arginine decarboxylase (ARGDC), EC 4.1.1.19
   L-Arginine + H+ => Agmatine + CO2  (cytosol)
   Genes: WP_092134399.1

12. Agmatinase (AGMT), EC 3.5.3.11
   Agmatine + H2O => Putrescine + Urea  (cytosol)
   Genes: WP_092134402.1

13. Putrescine Transaminase (PTRCTA), EC 2.6.1.82
   2-Oxoglutarate + Putrescine => 4-Aminobutanal + L-Glutamate  (cytosol)
   Genes: WP_092131099.1

14. Aminobutyraldehyde dehydrogenase (ABUTD), EC 1.2.1.3
   4-Aminobutanal + H2O + NAD+ => 4-Aminobutanoate + 2 H+ + NADH  (cytosol)
   Genes: WP_092134847.1

15. 4-aminobutyrate transaminase (ABTA), EC 2.6.1.19
   4-Aminobutanoate + 2-Oxoglutarate => L-Glutamate + Succinic semialdehyde  (cytosol)

16. Succinate-semialdehyde dehydrogenase (NAD) (SSALx), EC 1.2.1.24
   H2O + NAD+ + Succinic semialdehyde => 2 H+ + NADH + Succinate  (cytosol)
   Genes: WP_092133150.1

17. Succinate-semialdehyde dehydrogenase (NADP) (SSALy), EC 1.2.1.79
   H2O + NADP+ + Succinic semialdehyde => 2 H+ + NADPH + Succinate  (cytosol)
   Genes: WP_092133150.1

18. Carbamoyl-phosphate synthase (glutamine-hydrolysing) (CBPS), EC 6.3.5.5
   2 ATP + L-Glutamine + H2O + Bicarbonate => 2 ADP + Carbamoyl phosphate + L-Glutamate + 2 H+ + Phosphate  (cytosol)
   Genes: WP_092133230.1 or WP_092133828.1 or (WP_092133230.1 and WP_092133828.1)

19. Ornithine transaminase (ORNTA), EC 2.6.1.13
   2-Oxoglutarate + Ornithine => L-Glutamate + L-Glutamate 5-semialdehyde  (cytosol)
   Genes: WP_092131099.1 or WP_092132806.1

20. Glutathionylspermidine amidase (GSPMDA), EC 3.5.1.-, 3.5.1.78
   Glutathionylspermidine + H2O => Reduced glutathione + Spermidine  (cytosol)
   Genes: WP_092135686.1

21. Glutathionylspermidine synthetase (GSPMDS), EC 6.3.1.8, 6.3.1.9
   ATP + Reduced glutathione + Spermidine => ADP + Glutathionylspermidine + H+ + Phosphate  (cytosol)
   Genes: WP_092135686.1